Pathway: Nucleotide excision repair - Ruminococcus albus
KEGG pathway ral03420
Organism: Ruminococcus albus (Prokaryotes > Bacteria > Clostridia > Ruminococcus)
The steps and any description are KEGG's general ones. This genome's genes are matched to them by orthology.
Only part of this genome's gene assignments is listed here.
Class: Genetic Information Processing > Replication and repair

## Genes
Rumal_1735: DNA ligase, NAD-dependent [K01972; EC 6.5.1.2]
Rumal_0287: DNA polymerase I [K02335; EC 2.7.7.7]
Rumal_1640: UvrD/REP helicase [K03657; EC 5.6.2.4]
Rumal_0446: excinuclease ABC, B subunit [K03702]
Rumal_3130: transcription-repair coupling factor [K03723; EC 5.6.2.4]
